HSPA4
Organism: Bos taurus

Receptors in cell-cell communication lists:
- LRP1: listed by ConnectomeDB2025; inferred from the human pair; PMID 27925208
- TLR4 (Toll-like receptor 4): listed by ConnectomeDB2025; inferred from the human pair; PMID 27925208